Organism: Thalassovita mediterranea. Proteins placed by automatic annotation (unreviewed entries).

Other members. Genes: rfbB_1 (TM5383_00461, A0A0P1GM68)

Pathway: UDP-alpha-D-xylose biosynthesis (nucleotide-sugar biosynthesis) in Thalassovita mediterranea.
